A KEGG organism pathway
Organism: Leptolinea sp. HRD-7 (Prokaryotes > Bacteria > Chloroflexota > Leptolinea)
Genes are placed on KEGG's reference pathway by orthology. The organism may not use every step.

Reactions
* Phosphonoacetaldehyde => Acetaldehyde. Phosphonoacetaldehyde + H2O <=> Acetaldehyde + Orthophosphate (R00747, EC 3.11.1.1). Catalysed by phosphonoacetaldehyde hydrolase: phnX (hrd7_06990).
* 2-Aminoethylphosphonate => Phosphonoacetaldehyde. 2-Aminoethylphosphonate + Pyruvate <=> Phosphonoacetaldehyde + L-Alanine (R04152, EC 2.6.1.37). Catalysed by 2-aminoethylphosphonate-pyruvate transaminase: hrd7_07000.

Name of this pathway: Phosphonate and phosphinate metabolism - Leptolinea sp. HRD-7
KEGG pathway lek00440
Class: Metabolism > Metabolism of other amino acids
